Lipoprotein biosynthesis (N-acyl transfer) in Campylobacter avium LMG 24591

Class: Protein modification. Proteins placed by automatic annotation (unreviewed entries).

Member: apolipoprotein N-acyltransferase (EC 2.3.1.269). Genes: lnt (CAV_0774, A0A222MXM3)
  N-terminal S-1,2-diacyl-sn-glyceryl-L-cysteinyl-[lipoprotein] + a glycerophospholipid = N-acyl-S-1,2-diacyl-sn-glyceryl-L-cysteinyl-[lipoprotein] + a 2-acyl-sn-glycero-3-phospholipid + H(+) [RHEA:48228]
